# Aminoacyl-tRNA biosynthesis - Ottowia oryzae
KEGG pathway otk00970
Organism: Ottowia oryzae (Prokaryotes > Bacteria > Betaproteobacteria > Ottowia)
Projected from a reference pathway through KEGG orthologs, so not all of it need apply to this organism.
Class: Genetic Information Processing > Translation

## Reactions
L-Tyrosine => L-Tyrosyl-tRNA(Tyr). ATP + L-Tyrosine + tRNA(Tyr) <=> AMP + Diphosphate + L-Tyrosyl-tRNA(Tyr) (R02918, EC 6.1.1.1). Catalysed by tyrosyl-tRNA synthetase: C6570_00375.
L-Alanine => L-Alanyl-tRNA. ATP + L-Alanine + tRNA(Ala) <=> AMP + Diphosphate + L-Alanyl-tRNA (R03038, EC 6.1.1.7). Catalysed by alanyl-tRNA synthetase: C6570_07310.
L-Arginine => L-Arginyl-tRNA(Arg). ATP + L-Arginine + tRNA(Arg) <=> AMP + Diphosphate + L-Arginyl-tRNA(Arg) (R03646, EC 6.1.1.19). Catalysed by arginyl-tRNA synthetase: C6570_05320.
L-Asparaginyl-tRNA(Asn) => L-Aspartyl-tRNA(Asn). L-Asparaginyl-tRNA(Asn) + L-Glutamate + Orthophosphate + ADP <=> L-Aspartyl-tRNA(Asn) + L-Glutamine + ATP + H2O (R04212, EC 6.3.5.6). Catalysed by aspartyl-tRNA(Asn)/glutamyl-tRNA(Gln) amidotransferase subunit A: C6570_02110, C6570_04380, C6570_15120; aspartyl-tRNA(Asn)/glutamyl-tRNA(Gln) amidotransferase subunit B: gatB (C6570_02105); aspartyl-tRNA(Asn)/glutamyl-tRNA(Gln) amidotransferase subunit C: C6570_02115.
L-Cysteine => L-Cysteinyl-tRNA(Cys). ATP + L-Cysteine + tRNA(Cys) <=> AMP + Diphosphate + L-Cysteinyl-tRNA(Cys) (R03650, EC 6.1.1.16). Catalysed by cysteinyl-tRNA synthetase: C6570_14680.
L-Glutamine => Glutaminyl-tRNA. ATP + L-Glutamine + tRNA(Gln) <=> AMP + Diphosphate + Glutaminyl-tRNA (R03652, EC 6.1.1.18). Catalysed by glutaminyl-tRNA synthetase: C6570_10560.
Glutaminyl-tRNA => L-Glutamyl-tRNA(Gln). Glutaminyl-tRNA + L-Glutamate + Orthophosphate + ADP <=> L-Glutamyl-tRNA(Gln) + L-Glutamine + ATP + H2O (R03905, EC 6.3.5.7). Catalysed by aspartyl-tRNA(Asn)/glutamyl-tRNA(Gln) amidotransferase subunit A: C6570_02110, C6570_04380, C6570_15120; aspartyl-tRNA(Asn)/glutamyl-tRNA(Gln) amidotransferase subunit B: gatB; aspartyl-tRNA(Asn)/glutamyl-tRNA(Gln) amidotransferase subunit C: C6570_02115.
Glycine => Glycyl-tRNA(Gly). ATP + Glycine + tRNA(Gly) <=> AMP + Diphosphate + Glycyl-tRNA(Gly) (R03654, EC 6.1.1.14). Catalysed by glycyl-tRNA synthetase alpha chain: glyQ (C6570_04210); glycyl-tRNA synthetase beta chain: C6570_04215.
L-Histidine => L-Histidyl-tRNA(His). ATP + L-Histidine + tRNA(His) <=> AMP + Diphosphate + L-Histidyl-tRNA(His) (R03655, EC 6.1.1.21). Catalysed by histidyl-tRNA synthetase: C6570_13450.
L-Isoleucine => L-Isoleucyl-tRNA(Ile). ATP + L-Isoleucine + tRNA(Ile) <=> AMP + Diphosphate + L-Isoleucyl-tRNA(Ile) (R03656, EC 6.1.1.5). Catalysed by isoleucyl-tRNA synthetase: C6570_13865.
L-Leucine => L-Leucyl-tRNA. ATP + L-Leucine + tRNA(Leu) <=> AMP + Diphosphate + L-Leucyl-tRNA (R03657, EC 6.1.1.4). Catalysed by leucyl-tRNA synthetase: C6570_04745.
L-Lysine => L-Lysyl-tRNA. ATP + L-Lysine + tRNA(Lys) <=> AMP + Diphosphate + L-Lysyl-tRNA (R03658, EC 6.1.1.6). Catalysed by lysyl-tRNA synthetase, class II: lysS (C6570_13245).
L-Methionine => L-Methionyl-tRNA. ATP + L-Methionine + tRNA(Met) <=> AMP + Diphosphate + L-Methionyl-tRNA (R03659, EC 6.1.1.10). Catalysed by methionyl-tRNA synthetase: C6570_16540.
L-Methionyl-tRNA + 10-Formyltetrahydrofolate <=> Tetrahydrofolate + N-Formylmethionyl-tRNA (R03940, EC 2.1.2.9). Catalysed by methionyl-tRNA formyltransferase: C6570_01450.
L-Phenylalanine => L-Phenylalanyl-tRNA(Phe). ATP + L-Phenylalanine + tRNA(Phe) <=> AMP + Diphosphate + L-Phenylalanyl-tRNA(Phe) (R03660, EC 6.1.1.20). Catalysed by phenylalanyl-tRNA synthetase alpha chain: C6570_08675; phenylalanyl-tRNA synthetase beta chain: C6570_08680.
L-Proline => L-Prolyl-tRNA(Pro). ATP + L-Proline + tRNA(Pro) <=> AMP + Diphosphate + L-Prolyl-tRNA(Pro) (R03661, EC 6.1.1.15). Catalysed by prolyl-tRNA synthetase: C6570_17275.
L-Serine => L-Seryl-tRNA(Ser). ATP + L-Serine + tRNA(Ser) <=> AMP + Diphosphate + L-Seryl-tRNA(Ser) (R03662, EC 6.1.1.11). Catalysed by seryl-tRNA synthetase: C6570_08135.
L-Threonine => L-Threonyl-tRNA(Thr). ATP + L-Threonine + tRNA(Thr) <=> AMP + Diphosphate + L-Threonyl-tRNA(Thr) (R03663, EC 6.1.1.3). Catalysed by threonyl-tRNA synthetase: C6570_08655.
L-Tryptophan => L-Tryptophanyl-tRNA(Trp). ATP + L-Tryptophan + tRNA(Trp) <=> AMP + Diphosphate + L-Tryptophanyl-tRNA(Trp) (R03664, EC 6.1.1.2). Catalysed by tryptophanyl-tRNA synthetase: C6570_15140.
L-Valine => L-Valyl-tRNA(Val). ATP + L-Valine + tRNA(Val) <=> AMP + Diphosphate + L-Valyl-tRNA(Val) (R03665, EC 6.1.1.9). Catalysed by valyl-tRNA synthetase: C6570_15490.
L-Aspartate => L-Aspartyl-tRNA(Asp). tRNA(Asp) + L-Aspartate + ATP <=> L-Aspartyl-tRNA(Asp) + Diphosphate + AMP (R05577, EC 6.1.1.12). Catalysed by aspartyl-tRNA synthetase: C6570_16715.
L-Glutamate => L-Glutamyl-tRNA(Glu). tRNA(Glu) + L-Glutamate + ATP <=> L-Glutamyl-tRNA(Glu) + Diphosphate + AMP (R05578, EC 6.1.1.17). Catalysed by glutamyl-tRNA synthetase: C6570_16295.
L-Serine => L-Seryl-tRNA(Sec). ATP + L-Serine + tRNA(Sec) <=> AMP + Diphosphate + L-Seryl-tRNA(Sec) (R08218, EC 6.1.1.11). Catalysed by seryl-tRNA synthetase: C6570_08135.
L-Seryl-tRNA(Sec) => L-Selenocysteinyl-tRNA(Sec). L-Seryl-tRNA(Sec) + Selenophosphoric acid <=> L-Selenocysteinyl-tRNA(Sec) + Orthophosphate (R08219, EC 2.9.1.1). Catalysed by L-seryl-tRNA(Ser) seleniumtransferase: C6570_13085.

## Other genes on the map
C6570_06650: tRNA-Ala [K14218]
C6570_08285: tRNA-Ala [K14218]
C6570_09110: tRNA-Ala [K14218]
C6570_16290: tRNA-Ala [K14218]
C6570_02195: tRNA-Arg [K14219]
C6570_05615: tRNA-Arg [K14219]
C6570_15005: tRNA-Arg [K14219]
C6570_15430: tRNA-Arg [K14219]
C6570_16265: tRNA-Arg [K14219]
C6570_12365: tRNA-Asn [K14220]
C6570_16280: tRNA-Asp [K14221]
C6570_05620: tRNA-Cys [K14222]
C6570_08885: tRNA-Cys [K14222]
C6570_15070: tRNA-Gln [K14223]
C6570_16285: tRNA-Glu [K14224]
C6570_01620: tRNA-Gly [K14225]
C6570_08880: tRNA-Gly [K14225]
C6570_14550: tRNA-Gly [K14225]
C6570_05625: tRNA-His [K14226]
C6570_14625: tRNA-His [K14226]
C6570_06645: tRNA-Ile [K14227]
C6570_08280: tRNA-Ile [K14227]
C6570_05595: tRNA-Leu [K14228]
C6570_08890: tRNA-Leu [K14228]
C6570_09535: tRNA-Leu [K14228]
C6570_14100: tRNA-Leu [K14228]
C6570_14495: tRNA-Leu [K14228]
C6570_15540: tRNA-Leu [K14228]
C6570_15480: tRNA-Lys [K14229]
C6570_05975: tRNA-Met [K14230]
C6570_15015: tRNA-Met [K14230]
C6570_17115: tRNA-Met [K14230]
C6570_01535: tRNA-Phe [K14231]
C6570_05605: tRNA-Pro [K14232]
C6570_08695: tRNA-Pro [K14232]
C6570_16260: tRNA-Pro [K14232]
C6570_17315: tRNA-Pro [K14232]
C6570_05600: tRNA-Ser [K14233]
C6570_08145: tRNA-Ser [K14233]
C6570_12270: tRNA-Ser [K14233]
C6570_14650: tRNA-Ser [K14233]
C6570_15630: tRNA-Ser [K14233]
C6570_01615: tRNA-Thr [K14234]
C6570_14870: tRNA-Thr [K14234]
C6570_17550: tRNA-Thr [K14234]
C6570_01605: tRNA-Trp [K14235]
C6570_01625: tRNA-Tyr [K14236]
C6570_07730: tRNA-Val [K14237]
C6570_13585: tRNA-Val [K14237]
C6570_14145: tRNA-Val [K14237]
C6570_13100: tRNA-Sec [K14238]
